(R)-mevalonate biosynthesis in Crucibulum laeve

Class: Metabolic intermediate biosynthesis. Proteins placed by automatic annotation (unreviewed entries).

Sub-pathway: (R)-mevalonate from acetyl-CoA
Step 3 of 3: hydroxymethylglutaryl-CoA reductase (NADPH) (EC 1.1.1.34). Genes: BDQ12DRAFT_678286 (A0A5C3MAI6)
  (R)-mevalonate + 2 NADP(+) + CoA = (3S)-3-hydroxy-3-methylglutaryl-CoA + 2 NADPH + 2 H(+) [RHEA:15989]
